Alginate biosynthesis in Pseudomonas batumici

Class: Glycan biosynthesis. Proteins placed by automatic annotation (unreviewed entries).

Other members. Genes: UCMB321_4464 (A0A0C2HXB7), UCMB321_4463 (A0A0C2I4A5)
